# Protein homeostasis > autophagy > phagophore expansion > membrane shuttling > ATG9-2-18 membrane-recruiting complex

Organism: Gossypium hirsutum
Source: MapMan bin assignment (PLAZA 5.0)

Protein homeostasis > autophagy > phagophore expansion > membrane shuttling > ATG9-2-18 membrane-recruiting complex > component ATG9 (6):
- Gohir.A08G060000
- Gohir.A08G189300
- Gohir.A11G129900
- Gohir.D08G069200
- Gohir.D08G207800
- Gohir.D11G135600

Protein homeostasis > autophagy > phagophore expansion > membrane shuttling > ATG9-2-18 membrane-recruiting complex > component ATG2 (2):
- Gohir.A03G189900
- Gohir.D02G210500

Protein homeostasis > autophagy > phagophore expansion > membrane shuttling > ATG9-2-18 membrane-recruiting complex > component ATG18 (21):
Gohir.A01G074300, Gohir.A05G276900, Gohir.A05G345900, Gohir.A08G117400, Gohir.A11G115800, Gohir.A11G261000, Gohir.A11G280400, Gohir.A12G007200, Gohir.A12G010000, Gohir.A13G108600, Gohir.A13G172700, Gohir.D01G060800, Gohir.D04G087400, Gohir.D05G278600, Gohir.D11G120700, Gohir.D11G271300, Gohir.D11G290700, Gohir.D12G006600, Gohir.D12G010100, Gohir.D13G111500, Gohir.D13G178500

Identifier: 19.3.3.5.1
Parent bin: Protein homeostasis > autophagy > phagophore expansion > membrane shuttling
Child terms with annotated genes: Protein homeostasis > autophagy > phagophore expansion > membrane shuttling > ATG9-2-18 membrane-recruiting complex > component ATG9 (6); Protein homeostasis > autophagy > phagophore expansion > membrane shuttling > ATG9-2-18 membrane-recruiting complex > component ATG2 (2); Protein homeostasis > autophagy > phagophore expansion > membrane shuttling > ATG9-2-18 membrane-recruiting complex > component ATG18 (21)
